Organism: Populus trichocarpa
Source: MapMan bin assignment (PLAZA 5.0)

Transporter (3):
LOC18098434 LOC7478193 LOC7489380

MapMan bin: Phytohormone action > cytokinin > transport
Identifier: 11.4.4
Parent bin: Phytohormone action > cytokinin
Child terms with annotated genes: Phytohormone action > cytokinin > transport > cytokinin transporter (ABCG14) (3)
